Tyrosine metabolism in Collinsella aerofaciens ERR2230112
Subsystem of AGORA2 Collinsella aerofaciens ERR2230112, a genome-scale metabolic model of Collinsella aerofaciens ERR2230112, version 2.01. It holds 3 reactions and 8 genes.

reaction | equation | compartment | EC | gene rule | PMID
prephenate dehydrogenase | NAD+ + Prephenate -> 3-(4-hydroxyphenyl)pyruvate + CO2 + NADH | cytosol | 1.3.1.12 | ERR2230112.contigs.RAST.CDS.1669 | -
Tyrosine Transaminase | 2-Oxoglutarate + L-tyrosine <-> 3-(4-hydroxyphenyl)pyruvate + L-glutamate | cytosol | 2.6.1.1, 2.6.1.5, 2.6.1.57, 2.6.1.9 | (ERR2230112.contigs.RAST.CDS.391 or ERR2230112.contigs.RAST.CDS.2009 or ERR2230112.contigs.RAST.CDS.273 or ERR2230112.contigs.RAST.CDS.1554 or ERR2230112.contigs.RAST.CDS.1220 or ERR2230112.contigs.RAST.CDS.296) or ERR2230112.contigs.RAST.CDS.2009 or (unknown gene and ERR2230112.contigs.RAST.CDS.362) | -
PrephenateNADP+ oxidoreductase(decarboxylating) | NADP+ + Prephenate -> 3-(4-hydroxyphenyl)pyruvate + CO2 + NADPH | cytosol | 1.3.1.13 | ERR2230112.contigs.RAST.CDS.1669 | -